Target: Hnrnpul1
Organism: Mus musculus (translated from human by orthology)
Evidence: text mining, prediction, high-throughput screens or automatic expansion of pathway diagrams; not curated as such by hand
Identifier: Q8VDM6
Protein name: Heterogeneous nuclear ribonucleoprotein U-like protein 1

Text-mined or predicted regulation:
- Cdk1 (Cyclin-dependent kinase 1) acts on Hnrnpul1 [NetworKIN; PMID 17570479]
- Prkcb (Protein kinase C beta type) acts on Hnrnpul1 [NetworKIN; PMID 17570479]
- Fos (Protein c-Fos) regulates transcription of Hnrnpul1 [ENCODE-proximal, PAZAR, DoRothEA confidence D; PMID 20139302]
- Myc (Myc proto-oncogene protein) induces transcription of Hnrnpul1 [ExTRI, RegNetwork, TRED, DoRothEA confidence D; PMID 16980608]
- Transcription factors without a cited paper, each regulates transcription of Hnrnpul1: Cebpa, Foxa1, Mitf, Stat1, Vdr [PAZAR, DoRothEA confidence D]; Cebpd, Cebpz, Creb3l1, Deaf1, Elf1, Etv1, Etv4, Foxm1, Glyr1, Irf2, Irf3, Myb, Pax6, Six5, Smad4, Smad5, Tcf3, Znf207 [ReMap, DoRothEA confidence D]; Ctcf [ARACNe-GTEx, ENCODE-proximal, PAZAR, DoRothEA confidence D]; E2f1, Nfya, Nfyb, Rad21, Sp1, Tcf4, Yy1 [ENCODE-proximal]; Egr1, Ets1 [PAZAR, ReMap, DoRothEA confidence B]; Runx1, Spi1 [HOCOMOCO, PAZAR, DoRothEA confidence C]; Sp2 [ARACNe-GTEx, ReMap, DoRothEA confidence C]; Tfdp1 [ARACNe-GTEx, HOCOMOCO, ReMap, DoRothEA confidence B]
- Phosphorylation at Ser512 by Prkcb [KEA; PMID 17570479]
- Phosphorylation at Ser513 by Prkcb [KEA; PMID 17570479]
- Phosphorylation at Ser719 by Cdk1 [KEA; PMID 17570479]; Mapk9 [PhosphoNetworks]
- Phosphorylation at Ser721 by Cdk1 [KEA; PMID 17570479]; Mapk9 [PhosphoNetworks]